A KEGG organism pathway
Organism: Pseudomonas brenneri (Prokaryotes > Bacteria > other Gammaproteobacteria > Pseudomonas)
The steps and any description are KEGG's general ones. This genome's genes are matched to them by orthology.

Genes
QDY63_21730: CaiB/BaiF CoA-transferase family protein [K01796; EC 5.1.99.4]
QDY63_09620: AMP-binding protein [K01897; EC 6.2.1.3]
QDY63_13460: AMP-binding protein [K01897; EC 6.2.1.3]
fadD1 (QDY63_22265): (GenBank) long-chain-fatty-acid--CoA ligase FadD1 [K01897; EC 6.2.1.3]
fadD2 (QDY63_22270): (GenBank) long-chain-fatty-acid--CoA ligase FadD2 [K01897; EC 6.2.1.3]
nudC (QDY63_15760): (GenBank) NAD(+) diphosphatase [K03426; EC 3.6.1.22]
QDY63_26135: FAD-binding oxidoreductase [K00803; EC 2.5.1.26]
icd (QDY63_18340): (GenBank) NADP-dependent isocitrate dehydrogenase [K00031; EC 1.1.1.42]
QDY63_18345: NADP-dependent isocitrate dehydrogenase [K00031; EC 1.1.1.42]
QDY63_12260: hydroxymethylglutaryl-CoA lyase [K01640; EC 4.1.3.4]
QDY63_12900: hydroxymethylglutaryl-CoA lyase [K01640; EC 4.1.3.4]
katE (QDY63_01715): (GenBank) catalase HPII [K03781; EC 1.11.1.6]
QDY63_09745: catalase family peroxidase [K03781; EC 1.11.1.6]
QDY63_12200: catalase family peroxidase [K03781; EC 1.11.1.6]
katB (QDY63_25515): (GenBank) catalase KatB [K03781; EC 1.11.1.6]
QDY63_26590: catalase [K03781; EC 1.11.1.6]
QDY63_22385: Fe-Mn family superoxide dismutase [K04564; EC 1.15.1.1]
QDY63_24685: superoxide dismutase [K04564; EC 1.15.1.1]

Name of this pathway: Peroxisome - Pseudomonas brenneri
KEGG pathway pbre04146
Class: Cellular Processes > Transport and catabolism

Peroxisomes are essential organelles that play a key role in redox signalling and lipid homeostasis. They contribute to many crucial metabolic processes such as fatty acid oxidation, biosynthesis of ether lipids and free radical detoxification. The biogenesis of peroxisomes starts with the early peroxins PEX3, PEX16 and PEX19 and proceeds via several steps. The import of membrane proteins into peroxisomes needs PEX19 for recognition, targeting and insertion via docking at PEX3. Matrix proteins in the cytosol are recognized by peroxisomal targeting signals (PTS) and transported to the docking complex at the peroxisomal membrane. Peroxisomes' deficiencies lead to severe and often fatal inherited peroxisomal disorders (PD). PDs are usually classified in two groups. The first group is disorders of peroxisome biogenesis which include Zellweger syndrome, and the second group is single peroxisomal enzyme deficiencies.
